A KEGG organism pathway
Organism: Emydura macquarii macquarii (eastern short-necked turtle) (Eukaryotes > Animals > Reptiles > Testudines)
Projected from a reference pathway through KEGG orthologs, so not all of it need apply to this organism.
Only part of this genome's gene assignments is listed here.

[Reaction sequence 1]
(1) Lactosylceramide => Lc3Cer. UDP-N-acetyl-D-glucosamine + Lactosylceramide <=> UDP + Lc3Cer (R05971, EC 2.4.1.206). Catalysed by beta-1,3-N-acetylglucosaminyltransferase 5: B3GNT5 (137145702).
(2) Lc3Cer => Lc4Cer. UDP-D-galactose + Lc3Cer <=> UDP + Lc4Cer (R06006, EC 2.4.1.86). Catalysed by beta-1,3-galactosyltransferase 1: B3GALT1 (137154173).

[Further reactions]
- Lc3Cer => Paragloboside. UDP-D-galactose + Lc3Cer <=> UDP + Paragloboside (R05977, EC 2.4.1.-). Catalysed by beta-1,4-galactosyltransferase 1: B4GALT1 (137156462); beta-1,4-galactosyltransferase 2: B4GALT2 (137166182).
- Lc4Cer => 3'-isoLM1. CMP-N-acetylneuraminate + Lc4Cer <=> CMP + 3'-isoLM1 (R06153, EC 2.4.3.6). Catalysed by N-acetyllactosaminide alpha-2,3-sialyltransferase (sialyltransferase 6): ST3GAL3 (137166135); beta-galactoside alpha-2,3-sialyltransferase (sialyltransferase 4C): ST3GAL4 (137163407).
- Lc4Cer => IV2Fuc-Lc4Cer. GDP-L-fucose + Lc4Cer <=> GDP + IV2Fuc-Lc4Cer (R06156, EC 2.4.1.69). Catalysed by galactoside 2-L-fucosyltransferase 1/2: 137155721.
- IV2Fuc-Lc4Cer => Type IA glycolipid. UDP-N-acetyl-D-galactosamine + IV2Fuc-Lc4Cer <=> UDP + Type IA glycolipid (R06167, EC 2.4.1.40). Catalysed by histo-blood group ABO system transferase: ABO (137148821), 137157871.
- IV2Fuc-Lc4Cer => Type IB glycolipid. UDP-D-galactose + IV2Fuc-Lc4Cer <=> UDP + Type IB glycolipid (R06168, EC 2.4.1.37). Catalysed by histo-blood group ABO system transferase: ABO, 137157871.
- Lc4Cer => (Gal)3 (Glc)1 (GlcNAc)1 (Cer)1. UDP-D-galactose + Lc4Cer <=> UDP + G00038 (R06169, EC 2.4.1.87). Catalysed by N-acetyllactosaminide 3-alpha-galactosyltransferase: 137148768.
- (Gal)3 (Glc)1 (GlcNAc)1 (Cer)1 => Type IB glycolipid. GDP-L-fucose + G00038 <=> GDP + Type IB glycolipid (R06170, EC 2.4.1.69). Catalysed by galactoside 2-L-fucosyltransferase 1/2: 137155721.
- Paragloboside => nLc5Cer. UDP-N-acetyl-D-glucosamine + Paragloboside <=> UDP + nLc5Cer (R05975, EC 2.4.1.149). Catalysed by N-acetyllactosaminide beta-1,3-N-acetylglucosaminyltransferase: 137150494, B3GNT2 (137164374).
- nLc5Cer => nLc6Cer. UDP-D-galactose + nLc5Cer <=> UDP + nLc6Cer (R06033, EC 2.4.1.-). Catalysed by beta-1,4-galactosyltransferase 1: B4GALT1.
- nLc6Cer => nLc7Cer. UDP-N-acetyl-D-glucosamine + nLc6Cer <=> UDP + nLc7Cer (R05974, EC 2.4.1.149). Catalysed by N-acetyllactosaminide beta-1,3-N-acetylglucosaminyltransferase: 137150494, B3GNT2.
- nLc6Cer => VI2Fuc-nLc6. GDP-L-fucose + nLc6Cer <=> GDP + VI2Fuc-nLc6 (R06035, EC 2.4.1.69). Catalysed by galactoside 2-L-fucosyltransferase 1/2: 137155721.
- VI2Fuc-nLc6 => (Gal)3 (Glc)1 (GlcNAc)2 (LFuc)2 (Cer)1. GDP-L-fucose + VI2Fuc-nLc6 <=> GDP + G00081 (R06076, EC 2.4.1.152). Catalysed by 4-galactosyl-N-acetylglucosaminide 3-alpha-L-fucosyltransferase: FUT9 (137141188).
- (Gal)3 (Glc)1 (GlcNAc)2 (LFuc)2 (Cer)1 => Trifucosyl Lewis y. GDP-L-fucose + G00081 <=> GDP + Trifucosyl Lewis y (R06227, EC 2.4.1.152). Catalysed by 4-galactosyl-N-acetylglucosaminide 3-alpha-L-fucosyltransferase: FUT9.
- VI2Fuc-nLc6 => (Gal)4 (Glc)1 (GlcNAc)2 (LFuc)1 (Cer)1. UDP-D-galactose + VI2Fuc-nLc6 <=> UDP + G00083 (R06190, EC 2.4.1.37). Catalysed by histo-blood group ABO system transferase: ABO, 137157871.
- VI2Fuc-nLc6 => (Gal)3 (GalNAc)1 (Glc)1 (GlcNAc)2 (LFuc)1 (Cer)1. UDP-N-acetyl-D-galactosamine + VI2Fuc-nLc6 <=> UDP + G00072 (R06193, EC 2.4.1.40). Catalysed by histo-blood group ABO system transferase: ABO, 137157871.
- nLc6Cer => V3Fuc-nLc6Cer. GDP-L-fucose + nLc6Cer <=> GDP + V3Fuc-nLc6Cer (R06038, EC 2.4.1.152). Catalysed by 4-galactosyl-N-acetylglucosaminide 3-alpha-L-fucosyltransferase: FUT9.
- V3Fuc-nLc6Cer => V3Fuc,III3Fuc-nLc6Cer. GDP-L-fucose + V3Fuc-nLc6Cer <=> GDP + V3Fuc,III3Fuc-nLc6Cer (R06221, EC 2.4.1.152). Catalysed by 4-galactosyl-N-acetylglucosaminide 3-alpha-L-fucosyltransferase: FUT9.
- nLc6Cer => III3Fuc-nLc6Cer. GDP-L-fucose + nLc6Cer <=> GDP + III3Fuc-nLc6Cer (R06230, EC 2.4.1.152). Catalysed by 4-galactosyl-N-acetylglucosaminide 3-alpha-L-fucosyltransferase: FUT9.
- Paragloboside => IV3Gala-nLc4-Cer. UDP-D-galactose + Paragloboside <=> UDP + IV3Gala-nLc4-Cer (R05978, EC 2.4.1.87). Catalysed by N-acetyllactosaminide 3-alpha-galactosyltransferase: 137148768.
- IV3Gala-nLc4-Cer => Type II B antigen. GDP-L-fucose + IV3Gala-nLc4-Cer <=> GDP + Type II B antigen (R06027, EC 2.4.1.-). Catalysed by galactoside 2-L-fucosyltransferase 1/2: 137155721.
- Paragloboside => IV2Fuc-nLc4Cer. GDP-L-fucose + Paragloboside <=> GDP + IV2Fuc-nLc4Cer (R06024, EC 2.4.1.69). Catalysed by galactoside 2-L-fucosyltransferase 1/2: 137155721.
- IV2Fuc-nLc4Cer => Type II B antigen. UDP-D-galactose + IV2Fuc-nLc4Cer <=> UDP + Type II B antigen (R06029, EC 2.4.1.37). Catalysed by histo-blood group ABO system transferase: ABO, 137157871.
- IV2Fuc-nLc4Cer => III3,IV2Fuc-nLc4Cer. GDP-L-fucose + IV2Fuc-nLc4Cer <=> GDP + III3,IV2Fuc-nLc4Cer (R06095, EC 2.4.1.152). Catalysed by 4-galactosyl-N-acetylglucosaminide 3-alpha-L-fucosyltransferase: FUT9.
- IV2Fuc-nLc4Cer => Type II A antigen. UDP-N-acetyl-D-galactosamine + IV2Fuc-nLc4Cer <=> UDP + Type II A antigen (R06187, EC 2.4.1.40). Catalysed by histo-blood group ABO system transferase: ABO, 137157871.
- Paragloboside => III3Fuc-nLc4Cer. GDP-L-fucose + Paragloboside <=> GDP + III3Fuc-nLc4Cer (R06025, EC 2.4.1.152). Catalysed by 4-galactosyl-N-acetylglucosaminide 3-alpha-L-fucosyltransferase: FUT9.
- Sialyl-3-paragloboside => 3',8'-LD1. CMP-N-acetylneuraminate + Sialyl-3-paragloboside <=> CMP + 3',8'-LD1 (R06032, EC 2.4.3.8). Catalysed by alpha-N-acetylneuraminate alpha-2,8-sialyltransferase (sialyltransferase 8A): ST8SIA1 (137160608).
- Sialyl-3-paragloboside => IV4GalNAcb-SPG ganglioside. Sialyl-3-paragloboside + UDP-N-acetyl-D-galactosamine <=> IV4GalNAcb-SPG ganglioside + UDP (R13169, EC 2.4.1.165). Catalysed by beta-1,4-N-acetylgalactosaminyltransferase 2: B4GALNT2 (137148381), 137160236.
- Paragloboside => IV4Gala-nLc4-Cer. UDP-D-galactose + Paragloboside <=> UDP + IV4Gala-nLc4-Cer (R11375, EC 2.4.1.228). Catalysed by lactosylceramide 4-alpha-galactosyltransferase: A4GALT (137160637).
- Gal-TypeIIA glycolipid => Type IIIH glycolipid. GDP-L-fucose + Gal-TypeIIA glycolipid <=> GDP + Type IIIH glycolipid (R06031, EC 2.4.1.69). Catalysed by galactoside 2-L-fucosyltransferase 1/2: 137155721.
- Type IIIH glycolipid => Type IIIA glycolipid. UDP-N-acetyl-D-galactosamine + Type IIIH glycolipid <=> UDP + Type IIIA glycolipid (R06197, EC 2.4.1.40). Catalysed by histo-blood group ABO system transferase: ABO, 137157871.
- nLc8Cer => (Gal)4 (Glc)1 (GlcNAc)3 (LFuc)1 (Cer)1. GDP-L-fucose + nLc8Cer <=> GDP + G00084 (R06039, EC 2.4.1.152). Catalysed by 4-galactosyl-N-acetylglucosaminide 3-alpha-L-fucosyltransferase: FUT9.
- (Gal)4 (Glc)1 (GlcNAc)3 (LFuc)1 (Cer)1 => (Gal)4 (Glc)1 (GlcNAc)3 (LFuc)2 (Cer)1. GDP-L-fucose + G00084 <=> GDP + G00085 (R06222, EC 2.4.1.152). Catalysed by 4-galactosyl-N-acetylglucosaminide 3-alpha-L-fucosyltransferase: FUT9.
- (Gal)4 (Glc)1 (GlcNAc)3 (LFuc)2 (Cer)1 => (Gal)4 (Glc)1 (GlcNAc)3 (LFuc)3 (Cer)1. GDP-L-fucose + G00085 <=> GDP + G00086 (R06224, EC 2.4.1.152). Catalysed by 4-galactosyl-N-acetylglucosaminide 3-alpha-L-fucosyltransferase: FUT9.
- (Gal)4 (GalNAc)1 (Glc)1 (GlcNAc)2 (LFuc)1 (Cer)1 => (Gal)4 (GalNAc)1 (Glc)1 (GlcNAc)2 (LFuc)2 (Cer)1. GDP-L-fucose + G00073 <=> GDP + G00074 (R06041, EC 2.4.1.69). Catalysed by galactoside 2-L-fucosyltransferase 1/2: 137155721.
- (Gal)4 (GalNAc)1 (Glc)1 (GlcNAc)2 (LFuc)2 (Cer)1 => Type IIIAb. UDP-N-acetyl-D-galactosamine + G00074 <=> UDP + Type IIIAb (R06191, EC 2.4.1.40). Catalysed by histo-blood group ABO system transferase: ABO, 137157871.
- GDP-L-fucose + iso-nLc8Cer <=> GDP + Monofucosyllactoisooctaosylceramide (R06085, EC 2.4.1.69). Catalysed by galactoside 2-L-fucosyltransferase 1/2: 137155721.
- GDP-L-fucose + Monofucosyllactoisooctaosylceramide <=> GDP + G00079 (R06086, EC 2.4.1.69). Catalysed by galactoside 2-L-fucosyltransferase 1/2: 137155721.
- GDP-L-fucose + iso-nLc8Cer <=> GDP + Monofucosyllactoisooctaosylceramide (R06089, EC 2.4.1.69). Catalysed by galactoside 2-L-fucosyltransferase 1/2: 137155721.
- GDP-L-fucose + Monofucosyllactoisooctaosylceramide <=> GDP + G00079 (R06090, EC 2.4.1.69). Catalysed by galactoside 2-L-fucosyltransferase 1/2: 137155721.

This pathway is Glycosphingolipid biosynthesis - lacto and neolacto series - Emydura macquarii macquarii (eastern short-necked turtle).
KEGG pathway emq00601
Class: Metabolism > Glycan biosynthesis and metabolism

[Modules complete in this genome]
- Glycosphingolipid biosynthesis, lacto-series, LacCer => Lc4Cer (M00070)
- Glycosphingolipid biosynthesis, neolacto-series, LacCer => nLc4Cer (M00071)
